CoA synthesis in Streptococcus salivarius DSM 20560
Subsystem of AGORA2 Streptococcus salivarius DSM 20560, a genome-scale metabolic model of Streptococcus salivarius DSM 20560, version 2.01. It holds 8 reactions and 7 genes.

1. acyl-carrier protein synthase, EC 2.7.8.7
   apoprotein + CoA => acyl carrier protein + H+ + adenosine 3,5-bismonophosphate(4-)  (cytosol)
   Genes: BUB10_RS03240
   MetaNetX MNXR81542

2. 2 dehydropantoate 2 reductase, EC 1.1.1.169
   2-Dehydropantoate + H+ + NADPH <=> NADP+ + (R)-Pantoate  (cytosol)
   Genes: BUB10_RS07135
   MetaNetX MNXR1788

3. Pantothenate Kinase, EC 2.7.1.33
   ATP + (R)-Pantothenate => D-4-Phosphopantothenate + ADP + H+  (cytosol)
   Genes: BUB10_RS01060
   Rhea 16376; KEGG R03018; MetaNetX MNXR103050

4. Phosphopantothenate-Cysteine Ligase, EC 6.3.2.-, 6.3.2.5
   D-4-Phosphopantothenate + ATP + L-cysteine => N-((R)-4-Phosphopantothenoyl)-L-cysteine + AMP + H+ + Diphosphate  (cytosol)
   Genes: BUB10_RS01035
   Rhea 25159; KEGG R04230; MetaNetX MNXR103120

5. Phosphopantothenoylcysteine Decarboxylase, EC 4.1.1.36
   N-((R)-4-Phosphopantothenoyl)-L-cysteine + H+ => CO2 + Pantetheine 4-phosphate  (cytosol)
   Genes: BUB10_RS01030 and BUB10_RS01035
   Rhea 16796; KEGG R03269; MetaNetX MNXR103098

6. Phosphopantetheine Adenylyltransferase (Ec 2.7.7.3)
   ATP + H+ + Pantetheine 4-phosphate => Dephospho-CoA + Diphosphate  (cytosol)
   Genes: BUB10_RS03615
   MetaNetX MNXR4514

7. Dephospho Coenzyme A Kinase, EC 2.7.1.24
   ATP + Dephospho-CoA => ADP + CoA + H+  (cytosol)
   Genes: BUB10_RS05580
   Rhea 18248; KEGG R00130; MetaNetX MNXR97762

8. (R)-4-Phosphopantothenate:L-Cysteine Ligase Ec:6.3.2.5
   D-4-Phosphopantothenate + CTP + L-cysteine => N-((R)-4-Phosphopantothenoyl)-L-cysteine + CMP + H+ + Diphosphate  (cytosol)
   Genes: BUB10_RS01035
   MetaNetX MNXR4400